MMACHC
Organism: Homo sapiens
Evidence: text mining, prediction, high-throughput screens or automatic expansion of pathway diagrams; not curated as such by hand
Identifier: Q9Y4U1
Protein name: Cyanocobalamin reductase / alkylcobalamin dealkylase

Text-mined or predicted regulation:
1. Transcription factors without a cited paper, each regulates transcription of MMACHC: BATF, ESR1, IRF4 [ENCODE-proximal]; CEBPA, CTCF, FOXA1, FOXP1, MITF, STAT1 [PAZAR, DoRothEA confidence D]; E2F5, KLF13, SMAD5, THAP11, ZNF197 [ReMap, DoRothEA confidence D]; ETS1 [ENCODE-proximal, PAZAR, DoRothEA confidence D]; SIX5 [ENCODE-proximal, ReMap, DoRothEA confidence D]